MapMan bin: Phytohormone action > auxin > perception and signal transduction > transcriptional co-repressor (TPL/TPR)
Species: Glycine max
Database: MapMan bin assignment (PLAZA 5.0)
Identifier: 11.2.2.3
Parent bin: Phytohormone action > auxin > perception and signal transduction

Genes assigned to this bin (11):
LOC100777441, LOC100782671, LOC100790282, LOC100793517, LOC100793575, LOC100795759, LOC100798219, LOC100799941, LOC100800771, LOC100805156, LOC100808421
